AGORA2 Enterococcus faecalis ERR2230123: Arginine and proline metabolism
Organism: Enterococcus faecalis ERR2230123
14 reactions and 14 genes.

1. 5-deoxyadenosine nuclosidase
   5-Deoxyadenosine + H2O -> 5-deoxyribose + Adenine  (cytosol)

2. Adenosylmethionine Decarboxylase, EC 4.1.1.50
   S-Adenosyl-L-methionine + H+ -> S-Adenosylmethioninamine + CO2  (cytosol)

3. Agmantine deiminase, EC 3.5.3.12
   agmatinium(2+) + H2O -> N-Carbamoylputrescine + Ammonium  (cytosol)
   Genes: ERR2230123.contigs.RAST.CDS.712

4. Arginine deiminase, EC 3.5.3.6
   L-arginine + H2O -> L-citrulline + Ammonium  (cytosol)

5. Carbamate kinase, EC 2.7.2.2
   ATP + CO2 + Ammonium <-> ADP + Carbamoyl phosphate + 2 H+  (cytosol)
   Genes: ERR2230123.contigs.RAST.CDS.711 or ERR2230123.contigs.RAST.CDS.2702 or ERR2230123.contigs.RAST.CDS.1469

6. L-Erythro-4-Hydroxyglutamate:2-Oxoglutarate Aminotransferase, EC 2.6.1.1
   2-Oxoglutarate + erythro-4-hydroxy-L-glutamate(1-) -> 4-hydroxy-2-oxoglutarate(2-) + L-glutamate  (cytosol)
   Genes: ERR2230123.contigs.RAST.CDS.577 or ERR2230123.contigs.RAST.CDS.829

7. 2-dehydro-3-deoxy-phosphogluconate aldolase, EC 4.1.2.14
   4-hydroxy-2-oxoglutarate(2-) <-> glyoxylate + Pyruvate  (cytosol)
   Genes: (ERR2230123.contigs.RAST.CDS.2474 or ERR2230123.contigs.RAST.CDS.1436) and (ERR2230123.contigs.RAST.CDS.1436 or ERR2230123.contigs.RAST.CDS.2474)

8. glutamate 5-kinase, EC 2.7.2.11
   ATP + L-glutamate -> ADP + L-Glutamate 5-phosphate  (cytosol)
   Genes: ERR2230123.contigs.RAST.CDS.1607

9. Glutamate-5-semialdehyde dehydrogenase, reversible, EC 1.2.1.41
   L-Glutamate 5-phosphate + H+ + NADPH <-> L-Glutamate 5-semialdehyde + NADP+ + phosphate  (cytosol)
   Genes: ERR2230123.contigs.RAST.CDS.1606

10. methylthioadenosine nucleosidase, EC 3.2.2.16
   5-Methylthioadenosine + H2O -> 5-Methylthio-D-ribose + Adenine  (cytosol)
   Genes: ERR2230123.contigs.RAST.CDS.1171 and ERR2230123.contigs.RAST.CDS.1171

11. ornithine cyclodeaminase, EC 4.3.1.12
   Ornithine -> Ammonium + L-proline  (cytosol)
   Genes: ERR2230123.contigs.RAST.CDS.1660

12. L-ProlineNADP+ 5-oxidoreductase, EC 1.5.1.2
   NADP+ + L-proline <-> 1-Pyrroline-5-carboxylate + 2 H+ + NADPH  (cytosol)
   Genes: ERR2230123.contigs.RAST.CDS.2602 or ERR2230123.contigs.RAST.CDS.2362

13. L-ProlineNAD+ 5-Oxidoreductase, EC 1.5.1.2, 1.5.99.8
   NAD+ + L-proline -> 1-Pyrroline-5-carboxylate + 2 H+ + NADH  (cytosol)
   Genes: ERR2230123.contigs.RAST.CDS.2362 or ERR2230123.contigs.RAST.CDS.2602

14. ornithine transaminase, EC 2.6.1.13
   2-Oxoglutarate + Ornithine -> L-Glutamate 5-semialdehyde + L-glutamate  (cytosol)

Genes: ERR2230123.contigs.RAST.CDS.712, ERR2230123.contigs.RAST.CDS.711, ERR2230123.contigs.RAST.CDS.2702, ERR2230123.contigs.RAST.CDS.1469, ERR2230123.contigs.RAST.CDS.2474, ERR2230123.contigs.RAST.CDS.1436, ERR2230123.contigs.RAST.CDS.577, ERR2230123.contigs.RAST.CDS.829, ERR2230123.contigs.RAST.CDS.1606, ERR2230123.contigs.RAST.CDS.1607, ERR2230123.contigs.RAST.CDS.1171, ERR2230123.contigs.RAST.CDS.1660, ERR2230123.contigs.RAST.CDS.2602, ERR2230123.contigs.RAST.CDS.2362